# Protein modification > glycosylation > N-linked glycosylation > complex N-glycan maturation

Organism: Salvia bowleyana
Source: MapMan bin assignment (PLAZA 5.0)

Protein modification > glycosylation > N-linked glycosylation > complex N-glycan maturation > class-I glucosidase I (1):
SalBow2G2696

Protein modification > glycosylation > N-linked glycosylation > complex N-glycan maturation > alpha-1,4-fucosyltransferase (1):
SalBow6G0056

Protein modification > glycosylation > N-linked glycosylation > complex N-glycan maturation > class-II glucosidase II heterodimer (2):
- SalBow1G4905
- SalBow3G3948

Protein modification > glycosylation > N-linked glycosylation > complex N-glycan maturation > class-I alpha-mannosidase I (1):
SalBow6G0395

Protein modification > glycosylation > N-linked glycosylation > complex N-glycan maturation > N-acetylglucosamine transferase (GnT-I) (1):
SalBow1G5214

Protein modification > glycosylation > N-linked glycosylation > complex N-glycan maturation > N-acetylglucosaminyltransferase (GnT-II) (2):
SalBow1G4868, SalBow6G1876

Protein modification > glycosylation > N-linked glycosylation > complex N-glycan maturation > alpha-1,3-fucosyltransferase (1):
- SalBow6G3816

Protein modification > glycosylation > N-linked glycosylation > complex N-glycan maturation > beta-1,3-galactosyltransferase (1):
- SalBow2G1967

Identifier: 18.1.1.6
Parent bin: Protein modification > glycosylation > N-linked glycosylation
Child terms with annotated genes: Protein modification > glycosylation > N-linked glycosylation > complex N-glycan maturation > class-I glucosidase I (1); Protein modification > glycosylation > N-linked glycosylation > complex N-glycan maturation > alpha-1,4-fucosyltransferase (1); Protein modification > glycosylation > N-linked glycosylation > complex N-glycan maturation > class-II glucosidase II heterodimer (2); Protein modification > glycosylation > N-linked glycosylation > complex N-glycan maturation > class-I alpha-mannosidase I (1); Protein modification > glycosylation > N-linked glycosylation > complex N-glycan maturation > N-acetylglucosamine transferase (GnT-I) (1); Protein modification > glycosylation > N-linked glycosylation > complex N-glycan maturation > N-acetylglucosaminyltransferase (GnT-II) (2); Protein modification > glycosylation > N-linked glycosylation > complex N-glycan maturation > alpha-1,3-fucosyltransferase (1); Protein modification > glycosylation > N-linked glycosylation > complex N-glycan maturation > beta-1,3-galactosyltransferase (1)
